MapMan bin: Chromatin organisation > post-translational histone modification > PRC1 bifunctional histone ubiquitination and methylation reader complex
Species: Glycine max
Database: MapMan bin assignment (MapMan store resource 533)
Identifier: 12.3.4
Parent bin: Chromatin organisation > post-translational histone modification
Child terms with annotated genes: Chromatin organisation > post-translational histone modification > PRC1 bifunctional histone ubiquitination and methylation reader complex > core components (24); Chromatin organisation > post-translational histone modification > PRC1 bifunctional histone ubiquitination and methylation reader complex > associated factors (43)

Chromatin organisation > post-translational histone modification > PRC1 bifunctional histone ubiquitination and methylation reader complex > core components (24):
glyma.10g118200, glyma.20g210200, LHP1-1, LHP1-2, LOC100776547, LOC100777543, LOC100778462, LOC100780935, LOC100783999, LOC100788091, LOC100793731, LOC100794118, LOC100794443, LOC100801738, LOC100801911, LOC100807755, LOC100809300, LOC100815540, LOC100818807, LOC100819311, LOC102663277, LOC102666529, LOC102666848, LOC124174248

Chromatin organisation > post-translational histone modification > PRC1 bifunctional histone ubiquitination and methylation reader complex > associated factors (43):
- LOC100800806 (chromatin remodeling protein EBS)
- LOC100801343 (PHD finger protein ALFIN-LIKE 2)
- LOC100794662 (PHD finger protein ALFIN-LIKE 5-like)
- PHD6 (PHD finger protein GmPHD6)
- glyma.02g177400
- LOC100800993 (chromatin remodeling protein EBS-like)
- LOC100787968 (chromatin remodeling protein SHL)
- PHD4 (PHD finger superfamily protein)
- LOC100811989 (protein EMBRYONIC FLOWER 1)
- glyma.18g146400
- LOC100526926 (uncharacterized LOC100526926)
- LOC100789848 (B3 domain-containing transcription repressor VAL1)
- LOC100782114 (B3 domain-containing protein Os07g0563300)
- LOC100806715 (B3 domain-containing transcription factor VRN1)
- LOC100813480 (protein EMBRYONIC FLOWER 1)
- LOC100170695 (PHD2)
- LOC100799429 (B3 domain-containing transcription repressor VAL1)
- LOC100817101 (PHD finger protein ALFIN-LIKE 2)
- LOC100170700 (PHD1)
- LOC100500110 (PHD finger protein Alfin-like)
- glyma.12g153100
- LOC100778353 (chromatin remodeling protein EBS)
- LOC102669309 (uncharacterized LOC102669309)
- LOC100784077 (PHD finger protein ALFIN-LIKE 2)
- LOC100789085 (B3 domain-containing transcription repressor VAL2)
- LOC100807252 (B3 domain-containing protein Os07g0563300)
- LOC100813285 (B3 domain-containing transcription factor VRN1)
- LOC100782543 (B3 domain-containing transcription repressor VAL1)
- LOC100779170 (PHD finger protein ALFIN-LIKE 1-like)
- LOC100789352 (B3 domain-containing transcription factor VRN1)
- LOC100782478 (PHD finger protein ALFIN-LIKE 2)
- LOC100815020 (B3 domain-containing transcription factor VRN1)
- LOC100819621 (PHD finger protein ALFIN-LIKE 2)
- glyma.04g054700
- LOC100793126 (PHD finger protein ALFIN-LIKE 1-like)
- LOC100778833 (B3 domain-containing transcription repressor VAL2)
- LOC100170698 (PHD5)
- glyma.17g225200
- LOC100789147 (B3 domain-containing transcription repressor VAL1)
- LOC100807826 (PHD finger protein Alfin1)
- LOC100170696 (PHD finger protein)
- LOC100777146 (PHD finger superfamily protein)
- LOC100810424 (BAH and coiled-coil domain-containing protein 1-like)
